Cellular respiration > oxidative phosphorylation > cytochrome c oxidase complex > accessory assembly components > membrane insertase component COX18/Oxa1
Zea mays, MapMan bin assignment (PLAZA 5.0)

Identifier: 2.4.5.2.6
Parent bin: Cellular respiration > oxidative phosphorylation > cytochrome c oxidase complex > accessory assembly components

Genes assigned to this bin (2):
- LOC100382702 (Mitochondrial inner membrane protein OXA1)
- LOC103630827 (mitochondrial inner membrane protein OXA1-like)
